A KEGG organism pathway
Organism: Avibacterium paragallinarum (Prokaryotes > Bacteria > other Gammaproteobacteria > Avibacterium)
The steps and any description are KEGG's general ones. This genome's genes are matched to them by orthology.

## Genes
wecA (EIA51_04060): undecaprenyl-phosphate alpha-N-acetylglucosaminyl 1-phosphate transferase [K02851; EC 2.7.8.33, 2.7.8.35]
EIA51_10395: serine O-acetyltransferase [K00640; EC 2.3.1.30]

Name of this pathway: Exopolysaccharide biosynthesis - Avibacterium paragallinarum
KEGG pathway apag00543
Class: Metabolism > Glycan biosynthesis and metabolism

Extracellular polysaccharides or exopolysaccharides (EPS) are diverse macromolecules synthesized by microorganisms and secreted into the surrounding environment. Major parts of biofilms for bacterial communities are formed by exopolysaccharides, such as colonic acid, alginate, Psl polysaccharide, poly-N-acetyl-glucosamine and vibrio polysaccharide. Other examples of EPSs include amylovoran and stewartan in plant-pathogenic bacteria, as well as industrially used xanthan.
